L-tryptophan biosynthesis in Ruegeria meonggei

Class: Amino-acid biosynthesis. Proteins placed by automatic annotation (unreviewed entries).

Sub-pathway: L-tryptophan from chorismate
Step 1 of 5: anthranilate synthase (EC 4.1.3.27). Genes: trpE (RUM8411_00067, A0A1X6Y617)
  chorismate + L-glutamine = anthranilate + pyruvate + L-glutamate + H(+) [RHEA:21732]
Step 2 of 5: anthranilate phosphoribosyltransferase (EC 2.4.2.18). Genes: trpD (RUM8411_00070, A0A1X6Y634)
  N-(5-phospho-beta-D-ribosyl)anthranilate + diphosphate = 5-phospho-alpha-D-ribose 1-diphosphate + anthranilate [RHEA:11768]
Step 3 of 5: phosphoribosylanthranilate isomerase (EC 5.3.1.24). Genes: trpF (RUM8411_03810, A0A1X7A8K2)
  N-(5-phospho-beta-D-ribosyl)anthranilate = 1-(2-carboxyphenylamino)-1-deoxy-D-ribulose 5-phosphate [RHEA:21540]
Step 4 of 5: indole-3-glycerol-phosphate synthase (EC 4.1.1.48). Genes: trpC (RUM8411_00071, A0A1X6Y4D5)
  1-(2-carboxyphenylamino)-1-deoxy-D-ribulose 5-phosphate + H(+) = (1S,2R)-1-C-(indol-3-yl)glycerol 3-phosphate + CO2 + H2O [RHEA:23476]
Step 5 of 5: tryptophan synthase (EC 4.2.1.20). Genes: trpA (RUM8411_03803, A0A1X7A7R0), trpB (RUM8411_03809, A0A1X7A8F7)
  (1S,2R)-1-C-(indol-3-yl)glycerol 3-phosphate + L-serine = D-glyceraldehyde 3-phosphate + L-tryptophan + H2O [RHEA:10532]
